Terpenoid backbone biosynthesis - Tigriopus californicus (tidepool copepod)
KEGG pathway tcf00900
Organism: Tigriopus californicus (tidepool copepod) (Eukaryotes > Animals > other Arthropods > Crustaceans)
Projected from a reference pathway through KEGG orthologs, so not all of it need apply to this organism.
Only part of this genome's gene assignments is listed here.
Class: Metabolism > Metabolism of terpenoids and polyketides

[C5 isoprenoid biosynthesis, mevalonate pathway (module M00095, complete in this genome)]
(1) Acetyl-CoA <=> Acetoacetyl-CoA. Reaction R00238.
(2) Acetoacetyl-CoA + Acetyl-CoA => (S)-3-Hydroxy-3-methylglutaryl-CoA. (S)-3-Hydroxy-3-methylglutaryl-CoA + CoA <=> Acetyl-CoA + H2O + Acetoacetyl-CoA (R01978, EC 2.3.3.10). Catalysed by hydroxymethylglutaryl-CoA synthase: 131879258.
(3) (S)-3-Hydroxy-3-methylglutaryl-CoA => (R)-Mevalonate. (R)-Mevalonate + CoA + 2 NADP+ <=> (S)-3-Hydroxy-3-methylglutaryl-CoA + 2 NADPH + 2 H+ (R02082, EC 1.1.1.34). Catalysed by hydroxymethylglutaryl-CoA reductase (NADPH): Hmgcr (131890318).
(4) (R)-Mevalonate => (R)-5-Phosphomevalonate. ATP + (R)-Mevalonate <=> ADP + (R)-5-Phosphomevalonate (R02245, EC 2.7.1.36). Catalysed by mevalonate kinase: 131878692.
(5) (R)-5-Phosphomevalonate => (R)-5-Diphosphomevalonate. ATP + (R)-5-Phosphomevalonate <=> ADP + (R)-5-Diphosphomevalonate (R03245, EC 2.7.4.2). Catalysed by phosphomevalonate kinase: 131890429.
(6) (R)-5-Diphosphomevalonate => Isopentenyl diphosphate. ATP + (R)-5-Diphosphomevalonate <=> ADP + Orthophosphate + Isopentenyl diphosphate + CO2 (R01121, EC 4.1.1.33). Catalysed by diphosphomevalonate decarboxylase: Mvd (131885794).
(7) Isopentenyl diphosphate <=> Dimethylallyl diphosphate (R01123, EC 5.3.3.2). Catalysed by isopentenyl-diphosphate Delta-isomerase: Idi (131888572).

[C10-C20 isoprenoid biosynthesis, non-plant eukaryotes (module M00367, complete in this genome)]
(1) Dimethylallyl diphosphate + Isopentenyl diphosphate => Geranyl diphosphate. Dimethylallyl diphosphate + Isopentenyl diphosphate <=> Diphosphate + Geranyl diphosphate (R01658, EC 2.5.1.1). Catalysed by farnesyl diphosphate synthase: 131881763; geranylgeranyl diphosphate synthase, type III: qm (131883089).
(2) Geranyl diphosphate + Isopentenyl diphosphate => trans,trans-Farnesyl diphosphate. Geranyl diphosphate + Isopentenyl diphosphate <=> Diphosphate + trans,trans-Farnesyl diphosphate (R02003, EC 2.5.1.10). Catalysed by farnesyl diphosphate synthase: 131881763; geranylgeranyl diphosphate synthase, type III: qm.
(3) trans,trans-Farnesyl diphosphate + Isopentenyl diphosphate => Geranylgeranyl diphosphate. trans,trans-Farnesyl diphosphate + Isopentenyl diphosphate <=> Diphosphate + Geranylgeranyl diphosphate (R02061, EC 2.5.1.29). Catalysed by geranylgeranyl diphosphate synthase, type III: qm.

[Further reactions]
  trans,trans-Farnesyl diphosphate => ditrans,polycis-Polyprenyl diphosphate. trans,trans-Farnesyl diphosphate + n Isopentenyl diphosphate <=> ditrans,polycis-Polyprenyl diphosphate + n Diphosphate (R05556, EC 2.5.1.87). Catalysed by ditrans,polycis-polyprenyl diphosphate synthase: Dhdds (131893328); dehydrodolichyl diphosphate syntase complex subunit NUS1: Tango14 (131878307).
  trans,trans-Farnesyl diphosphate => all-trans-Decaprenyl diphosphate. trans,trans-Farnesyl diphosphate + 7 Isopentenyl diphosphate <=> all-trans-Decaprenyl diphosphate + 7 Diphosphate (R09249, EC 2.5.1.91). Catalysed by decaprenyl-diphosphate synthase subunit 2: Pdss2 (131889183).
  trans,trans-Farnesyl diphosphate => S-Farnesyl protein. trans,trans-Farnesyl diphosphate + Protein-cysteine <=> S-Farnesyl protein + Diphosphate (R09844, EC 2.5.1.58). Catalysed by protein farnesyltransferase subunit beta: Fntb (131890702); protein farnesyltransferase/geranylgeranyltransferase type-1 subunit alpha: Fnta (131880928).
  S-Farnesyl protein => Protein C-terminal S-farnesyl-L-cysteine. S-Farnesyl protein + H2O <=> Protein C-terminal S-farnesyl-L-cysteine + Peptide (R09845, EC 3.4.24.84). Catalysed by STE24 endopeptidase: 131883394; intramembrane prenyl-peptidase: Sras (131885884).
  Protein C-terminal S-farnesyl-L-cysteine => Protein C-terminal S-farnesyl-L-cysteine methyl ester. S-Adenosyl-L-methionine + Protein C-terminal S-farnesyl-L-cysteine <=> S-Adenosyl-L-homocysteine + Protein C-terminal S-farnesyl-L-cysteine methyl ester (R04496, EC 2.1.1.100). Catalysed by protein-S-isoprenylcysteine O-methyltransferase: ste14 (131890764).

[Modules complete in this genome]
  C10-C20 isoprenoid biosynthesis, non-plant eukaryotes (M00367)
  C5 isoprenoid biosynthesis, mevalonate pathway (M00095)
